Streptomycin biosynthesis - Sutterella faecalis
KEGG pathway sutk00521
Organism: Sutterella faecalis (Prokaryotes > Bacteria > Betaproteobacteria > Sutterella)
Projected from a reference pathway through KEGG orthologs, so not all of it need apply to this organism.
Class: Metabolism > Biosynthesis of other secondary metabolites

## dTDP-L-Rha biosynthesis, Glc-1P => dTDP-L-Rha (module M00793, partly present)
1. D-Glucose 1-phosphate => dTDP-glucose. Reaction R02328. No gene is listed for this step.
2. dTDP-glucose => dTDP-4-oxo-6-deoxy-D-glucose. dTDP-glucose <=> dTDP-4-oxo-6-deoxy-D-glucose + H2O (R06513, EC 4.2.1.46). Catalysed by dTDP-glucose 4,6-dehydratase: rfbB (FG381_09615).
3. dTDP-4-oxo-6-deoxy-D-glucose <=> dTDP-4-dehydro-beta-L-rhamnose (R06514, EC 5.1.3.13). Catalysed by dTDP-4-dehydrorhamnose 3,5-epimerase: rfbC (FG381_09435).
4. dTDP-4-dehydro-beta-L-rhamnose => dTDP-L-rhamnose. dTDP-L-rhamnose + NADP+ <=> dTDP-4-dehydro-beta-L-rhamnose + NADPH + H+ (R02777, EC 1.1.1.133). Catalysed by dTDP-4-dehydrorhamnose reductase: FG381_07225.

## Further reactions
* D-Glucose 1-phosphate <=> D-Glucose 6-phosphate (R08639, EC 5.4.2.2). Catalysed by phosphomannomutase / phosphoglucomutase: FG381_07145.
* 1D-myo-Inositol 3-phosphate => myo-Inositol. 1D-myo-Inositol 3-phosphate + H2O <=> myo-Inositol + Orthophosphate (R01187, EC 3.1.3.25). Catalysed by myo-inositol-1(or 4)-monophosphatase: FG381_11665.
